Organism: Kribbella qitaiheensis. Proteins placed by automatic annotation (unreviewed entries).

Sub-pathway: D-glyceraldehyde 3-phosphate and glycerone phosphate from D-glucose
Step 2 of 4: glucose-6-phosphate isomerase (EC 5.3.1.9). Genes: pgi (F1D05_03360, A0A7G6WT08)
  alpha-D-glucose 6-phosphate = beta-D-fructose 6-phosphate [RHEA:11816]
Step 3 of 4: diphosphate--fructose-6-phosphate 1-phosphotransferase (EC 2.7.1.90). Genes: pfp (F1D05_19340, A0A7G6X0B4)
  beta-D-fructose 6-phosphate + diphosphate = beta-D-fructose 1,6-bisphosphate + phosphate + H(+) [RHEA:13613]
Step 4 of 4: fructose-bisphosphate aldolase (EC 4.1.2.13). Genes: fbaA (F1D05_18410, A0A7G6WZW1)
  beta-D-fructose 1,6-bisphosphate = D-glyceraldehyde 3-phosphate + dihydroxyacetone phosphate [RHEA:14729]

Sub-pathway: D-glyceraldehyde 3-phosphate from glycerone phosphate
Step 1 of 1: triose-phosphate isomerase (EC 5.3.1.1). Genes: tpiA (F1D05_03320, A0A7G6WT01)
  D-glyceraldehyde 3-phosphate = dihydroxyacetone phosphate [RHEA:18585]

Sub-pathway: pyruvate from D-glyceraldehyde 3-phosphate
Step 3 of 5: phosphoglycerate mutase (2,3-diphosphoglycerate-dependent) (EC 5.4.2.11); phosphoglycerate mutase (2,3-diphosphoglycerate-independent) (EC 5.4.2.12). Genes: gpmA (F1D05_25120, A0A7G6X2X4)
  (2R)-2-phosphoglycerate = (2R)-3-phosphoglycerate [RHEA:15901]
Step 4 of 5: phosphopyruvate hydratase (EC 4.2.1.11). Genes: eno (F1D05_12720, A0A7G6WX97)
  (2R)-2-phosphoglycerate = phosphoenolpyruvate + H2O [RHEA:10164]
Step 5 of 5: pyruvate kinase (EC 2.7.1.40). Genes: pyk (F1D05_35835, A0A7G6X7S9)
  pyruvate + ATP = phosphoenolpyruvate + ADP + H(+) [RHEA:18157]

Pathway: glycolysis (carbohydrate degradation) in Kribbella qitaiheensis.
